Organism: Arabidopsis thaliana
Source: MapMan bin assignment (PLAZA 5.0)

Genes assigned to this bin (3):
- MS5 (Tetratricopeptide repeat (TPR)-like superfamily protein)
- AT3G51280 (Tetratricopeptide repeat (TPR)-like superfamily protein)
- AT5G44330 (Tetratricopeptide repeat (TPR)-like superfamily protein)

MapMan bin: Cell cycle organisation > mitosis and meiosis > meiotic recombination > meiotic exit > meiotic exit regulator (MS5/TDM1)
Identifier: 13.3.5.6.1
Parent bin: Cell cycle organisation > mitosis and meiosis > meiotic recombination > meiotic exit
